Pathway: Degradation of flavonoids - Hafnia alvei
KEGG pathway hav00946
Organism: Hafnia alvei (Prokaryotes > Bacteria > Enterobacteria > Hafnia)
The steps and any description are KEGG's general ones. This genome's genes are matched to them by orthology.
Only part of this genome's gene assignments is listed here.
Class: Metabolism > Biosynthesis of other secondary metabolites

[Reactions]
Daidzin => Daidzein. Daidzin + H2O <=> Daidzein + beta-D-Glucose (R13051, EC 3.2.1.21). Catalysed by beta-glucosidase: AT03_14635.
Genistin => Genistein. Genistin + H2O <=> Genistein + beta-D-Glucose (R13052, EC 3.2.1.21). Catalysed by beta-glucosidase: AT03_14635.
Isoquercitrin => Quercetin. Isoquercitrin + H2O <=> Quercetin + beta-D-Glucose (R13065, EC 3.2.1.21). Catalysed by beta-glucosidase: AT03_14635.
Naringenin 7-O-beta-D-glucoside => Naringenin. Naringenin 7-O-beta-D-glucoside + H2O <=> Naringenin + beta-D-Glucose (R13081, EC 3.2.1.21). Catalysed by beta-glucosidase: AT03_14635.
